A KEGG organism pathway
Organism: Empedobacter haloabium (Prokaryotes > Bacteria > Betaproteobacteria > unclassified Telluria group)
Projected from a reference pathway through KEGG orthologs, so not all of it need apply to this organism.

## Reaction sequence 1
Step 1: 3-Phospho-D-glycerate => 3-Phosphonooxypyruvate. 3-Phospho-D-glycerate + NAD+ <=> 3-Phosphonooxypyruvate + NADH + H+ (R01513, EC 1.1.1.95). Catalysed by D-3-phosphoglycerate dehydrogenase / 2-oxoglutarate reductase: E7V67_025980.
Step 2: 3-Phosphonooxypyruvate => O-Phospho-L-serine. O-Phospho-L-serine + 2-Oxoglutarate <=> 3-Phosphonooxypyruvate + L-Glutamate (R04173, EC 2.6.1.52). Catalysed by phosphoserine aminotransferase: serC (E7V67_006385).
Step 3: O-Phospho-L-serine => L-Serine. O-Phospho-L-serine + H2O <=> L-Serine + Orthophosphate (R00582, EC 3.1.3.3). Catalysed by phosphoserine phosphatase: serB (E7V67_012130).

## Reaction sequence 2 (genes listed for only part of it)
Step 1: Glycine => L-Serine. 5,10-Methylenetetrahydrofolate + Glycine + H2O <=> Tetrahydrofolate + L-Serine (R00945, EC 2.1.2.1). Catalysed by glycine hydroxymethyltransferase: glyA (E7V67_007625), glyA (E7V67_015015).
Step 2: L-Serine => Hydroxypyruvate. Reaction R00588. No gene is listed for this step.
Step 3: Hydroxypyruvate => D-Glycerate. D-Glycerate + NAD+ <=> Hydroxypyruvate + NADH + H+ (R01388, EC 1.1.1.29). Catalysed by glycerate dehydrogenase: E7V67_010575.
Step 4: D-Glycerate => 2-Phospho-D-glycerate. D-Glycerate + ATP <=> 2-Phospho-D-glycerate + ADP (R08572, EC 2.7.1.165). Catalysed by glycerate 2-kinase: E7V67_020005.
Step 5: 2-Phospho-D-glycerate <=> Phosphoenolpyruvate. 2-Phospho-D-glycerate <=> Phosphoenolpyruvate + H2O (R00658, EC 4.2.1.11). Catalysed by enolase 1/2/3: eno (E7V67_020000).
Step 6: Phosphoenolpyruvate => Oxaloacetate. Orthophosphate + Oxaloacetate <=> H2O + Phosphoenolpyruvate + CO2 (R00345, EC 4.1.1.31). Catalysed by phosphoenolpyruvate carboxylase: ppc (E7V67_008395).
Step 7: Oxaloacetate => (S)-Malate. (S)-Malate + NAD+ <=> Oxaloacetate + NADH + H+ (R00342, EC 1.1.1.37). Catalysed by malate dehydrogenase: E7V67_019110.
Step 8: (S)-Malate => L-Malyl-CoA. Reaction R01256. No gene is listed for this step.
Step 9: L-Malyl-CoA => Glyoxylate. Reaction R00473. No gene is listed for this step.
Step 10: Glyoxylate => Glycine. Reaction R00588. No gene is listed for this step.

## Reaction sequence 3 (genes listed for only part of it)
Step 1: Formaldehyde => Glycerone. Reaction R01440. No gene is listed for this step.
Step 2: Glycerone => Glycerone phosphate. Reaction R01011. No gene is listed for this step.
Step 3: Glycerone phosphate <=> D-Fructose 1,6-bisphosphate. D-Fructose 1,6-bisphosphate <=> Glycerone phosphate + D-Glyceraldehyde 3-phosphate (R01068, EC 4.1.2.13). Catalysed by fructose-bisphosphate aldolase, class II: fba (E7V67_001665).
Step 4: D-Fructose 1,6-bisphosphate => D-Fructose 6-phosphate. D-Fructose 1,6-bisphosphate + H2O <=> D-Fructose 6-phosphate + Orthophosphate (R00762, EC 3.1.3.11). Catalysed by fructose-1,6-bisphosphatase I: E7V67_021800.

## Further reactions
Acetate <=> Acetyl phosphate. ATP + Acetate <=> ADP + Acetyl phosphate (R00315, EC 2.7.2.1). Catalysed by acetate kinase: E7V67_014820.
Acetate <=> Acetyl-CoA. ATP + Acetate + CoA <=> AMP + Diphosphate + Acetyl-CoA (R00235, EC 6.2.1.1). Catalysed by acetyl-CoA synthetase: acs (E7V67_005435).
(2R)-3-Sulfolactate => 3-Sulfopyruvate. (2R)-3-Sulfolactate + NAD+ <=> 3-Sulfopyruvate + NADH + H+ (R07136, EC 1.1.1.37). Catalysed by malate dehydrogenase: E7V67_019110.
D-Fructose 6-phosphate => D-Fructose 1,6-bisphosphate. ATP + D-Fructose 6-phosphate <=> ADP + D-Fructose 1,6-bisphosphate (R00756, EC 2.7.1.11). Catalysed by ATP-dependent phosphofructokinase / diphosphate-dependent phosphofructokinase: E7V67_001425, E7V67_014810.
L-Serine => 5,10-Methylenetetrahydromethanopterin. L-Serine + 5,6,7,8-Tetrahydromethanopterin <=> 5,10-Methylenetetrahydromethanopterin + Glycine + H2O (R09099, EC 2.1.2.1). Catalysed by glycine hydroxymethyltransferase: glyA.
2-Phospho-D-glycerate <=> 3-Phospho-D-glycerate (R01518, EC 5.4.2.11). Catalysed by 2,3-bisphosphoglycerate-dependent phosphoglycerate mutase: gpmA (E7V67_025060); 2,3-bisphosphoglycerate-dependent phosphoglycerate mutase: E7V67_003460.
Formate => CO2. Formate + NAD+ <=> H+ + CO2 + NADH (R00519, EC 1.17.1.9). Catalysed by formate dehydrogenase major subunit: E7V67_008710, E7V67_009375, fdhF (E7V67_016485); formate dehydrogenase iron-sulfur subunit: fdh3B (E7V67_008715), fdh3B (E7V67_009380); formate dehydrogenase subunit gamma: E7V67_008725, E7V67_009390; formate dehydrogenase beta subunit: E7V67_016490.
Pyruvate => Phosphoenolpyruvate. ATP + Pyruvate + H2O <=> AMP + Phosphoenolpyruvate + Orthophosphate (R00199, EC 2.7.9.2). Catalysed by pyruvate, water dikinase: ppsA (E7V67_014815), ppsA (E7V67_015295).
S-(Hydroxymethyl)glutathione => S-Formylglutathione. S-(Hydroxymethyl)glutathione + NAD+ <=> S-Formylglutathione + NADH + H+ (R06983, EC 1.1.1.284). Catalysed by S-(hydroxymethyl)glutathione dehydrogenase / alcohol dehydrogenase: E7V67_003570.
S-Formylglutathione => Formate. S-Formylglutathione + H2O <=> Formate + Glutathione (R00527, EC 3.1.2.12). Catalysed by S-formylglutathione hydrolase: fghA (E7V67_016660).

The pathway described above: Methane metabolism - Empedobacter haloabium
KEGG pathway ehb00680
Class: Metabolism > Energy metabolism

Methane is metabolized principally by methanotrophs and methanogens in the global carbon cycle. Methanotrophs consume methane as the only source of carbon, while methanogens produce methane as a metabolic byproduct. Methylotrophs, which are microorganisms that can obtain energy for growth by oxidizing one-carbon compounds, such as methanol and methane, are situated between methanotrophs and methanogens. Methanogens can obtain energy for growth by converting a limited number of substrates to methane under anaerobic conditions. Three types of methanogenic pathways are known: CO2 to methane, methanol to methane, and acetate to methane. Methanogens use 2-mercaptoethanesulfonate (CoM; coenzyme M) as the terminal methyl carrier in methanogenesis and have four enzymes for CoM biosynthesis. Coenzyme B-Coenzyme M heterodisulfide reductase (Hdr), requiring for the final reaction steps of methanogenic pathway, is divided into two types: cytoplasmic HdrABC in most methanogens and membrane-bound HdrED in Methanosarcina species. In methanotrophs and methyltrophs methane is oxidized to form formaldehyde, which is at the diverging point for further oxidation to CO2 for energy source and assimilation for biosynthesis. There are three pathways that convert formaldehyde to C2 or C3 compounds: serine pathway, ribulose monophosphate pathway, and xylulose monophosphate pathway. The first two pathways are found in prokaryotes and the third is found in yeast. As a special case of methylotrophs, various amines can be used as carbon sources in trimethylamine metabolism.

## Modules complete in this genome
Serine biosynthesis, glycerate-3P => serine (M00020)
